One subsystem of EMBL GEMs Lactobacillus manihotivorans DSM 13343 JCM 12514, a genome-scale metabolic model of Lactobacillus manihotivorans DSM 13343 JCM 12514: 13 reactions and 13 genes.
The model file names no subsystems; reactions are grouped by the subsystem or pathway that their identifiers have in BiGG, VMH, KEGG or MetaCyc, so a group may be only a fragment of its pathway.

reaction | equation | compartment | EC | gene rule | PMID
Calcium transport via ABC system | ATP [cytosol] + H2O [cytosol] + Calcium [extracellular space] → ADP [cytosol] + Calcium [cytosol] + H+ [cytosol] + Phosphate [cytosol] | several | 3.6.3.8 | WP_056963555.1 | -
Cytochrome oxidase bo3 (ubiquinol-8: 4 protons) (periplasm) | 4 H+ [cytosol] + 0.5 O2 [cytosol] + Ubiquinol-8 [cytosol] → H2O [cytosol] + Ubiquinone-8 [cytosol] + 4 H+ [periplasm] | several | - | - | -
Glycerol-3-phosphate dehydrogenase (ubiquinone-8) | Glycerol 3-phosphate + Ubiquinone-8 → Dihydroxyacetone phosphate + Ubiquinol-8 | cytosol | - | WP_056964278.1 | -
Glycerol-3-phosphate dehydrogenase (menaquinone-8) | Glycerol 3-phosphate + Menaquinone 8 → Dihydroxyacetone phosphate + Menaquinol 8 | cytosol | - | WP_056964278.1 | -
L-Lactate dehydrogenase (ubiquinone) | L-Lactate + Ubiquinone-8 → Pyruvate + Ubiquinol-8 | cytosol | 1.1.2.3 | WP_054715943.1 and WP_056963191.1 and WP_056963193.1 | -
Pyruvate oxidase | H2O + Pyruvate + Ubiquinone-8 → Acetate + CO2 + Ubiquinol-8 | cytosol | - | WP_056962434.1 | -
L-Lactate dehydrogenase (menaquinone) | L-Lactate + Menaquinone 8 → Menaquinol 8 + Pyruvate | cytosol | 1.1.2.3 | WP_054715943.1 and WP_056963191.1 and WP_056963193.1 | -
NADPH Quinone Reductase (Ubiquinone-8) | H+ + NADPH + Ubiquinone-8 → NADP+ + Ubiquinol-8 | cytosol | - | WP_054719733.1 | -
QRr | H+ + NADPH + Ubiquinone → NADP+ + Ubiquinol | cytosol | - | WP_054715787.1 | -
Thioredoxin reductase (NADPH) | H+ + NADPH + Oxidized thioredoxin → NADP+ + Reduced thioredoxin | cytosol | 1.8.1.9 | WP_054714008.1 or WP_056962806.1 or WP_056962821.1 or WP_056962839.1 or WP_082611663.1 | -
Trithionate Reductase | Ubiquinol-8 [cytosol] + Trithionate [extracellular space] → 4 H+ [cytosol] + Ubiquinone-8 [cytosol] + Sulfite [extracellular space] + Thiosulfate [extracellular space] | several | - | - | -
Dimethyl sulfoxide reductase (Demethylmenaquinol 8) | 2-Demethylmenaquinol 8 [cytosol] + Dimethyl sulfoxide [extracellular space] → 2-Demethylmenaquinone 8 [cytosol] + Dimethyl sulfide [extracellular space] + H2O [extracellular space] | several | - | - | -
Glycerol-3-phosphate dehydrogenase (demethylmenaquinone-8) | 2-Demethylmenaquinone 8 + Glycerol 3-phosphate → 2-Demethylmenaquinol 8 + Dihydroxyacetone phosphate | cytosol | 1.1.99.5 | WP_056964278.1 | -

Subsystem: Oxidative Phosphorylation